Organism: Mus musculus (translated from human by orthology)
Evidence: text mining, prediction, high-throughput screens or automatic expansion of pathway diagrams; not curated as such by hand

Text-mined or predicted regulation:
1. Transcription factors without a cited paper, each regulates transcription of [this gene product]: Cebpa, Ctcf, E2f4, Egr1, Gata3, Hnf4a, Stat1, Tfap2c [PAZAR, DoRothEA confidence D]; Ets1 [JASPAR, PAZAR, DoRothEA confidence C]

Target: Ubxn2b
Identifier: Q0KL01
Protein name: UBX domain-containing protein 2B